# ARAF
Organism: Homo sapiens
Modification: phosphorylation
Evidence: text mining, prediction, high-throughput screens or automatic expansion of pathway diagrams; not curated as such by hand; the effect may be indirect
Protein name: Serine/threonine-protein kinase A-Raf

Proteins and sites reported downstream:
- AGGF1: Ser338 [Reactome]
- ARAF: Ser299 [Reactome]; Tyr302 [Reactome]; Thr452 [Reactome]; Thr455 [Reactome]
- BRAF: Thr599 [Reactome]; Ser602 [Reactome]
- KHDRBS1: Thr317 [PhosphoNetworks]
- MCM7: Ser113 [PhosphoNetworks]
- MPRIP: Thr491 [Reactome]
- PCBP2: Ser173 [PhosphoNetworks]
- RAF1: Ser338 [Reactome]; Tyr341 [Reactome]; Thr491 [Reactome]; Ser494 [Reactome]
- SAFB2: Ser8 [PhosphoNetworks]; Thr100 [PhosphoNetworks]; Thr244 [PhosphoNetworks]; Ser349 [PhosphoNetworks]; Ser372 [PhosphoNetworks]
- SRSF1: Ser199 [PhosphoNetworks]
- ZYX: Ser303 [PhosphoNetworks]